Sulfur metabolism - Osmia lignaria (orchard mason bee)
KEGG pathway olg00920
Organism: Osmia lignaria (orchard mason bee) (Eukaryotes > Animals > Insects > Hymenoptera)
The steps and any description are KEGG's general ones. This genome's genes are matched to them by orthology.
Class: Metabolism > Energy metabolism

Reactions
- Sulfate <=> Adenylyl sulfate. ATP + Sulfate <=> Diphosphate + Adenylyl sulfate (R00529, EC 2.7.7.4). Catalysed by 3'-phosphoadenosine 5'-phosphosulfate synthase: 117606424, 117608639.
- Adenylyl sulfate => 3'-Phosphoadenylyl sulfate. ATP + Adenylyl sulfate <=> ADP + 3'-Phosphoadenylyl sulfate (R00509, EC 2.7.1.25). Catalysed by 3'-phosphoadenosine 5'-phosphosulfate synthase: 117606424, 117608639.
- 3'-Phosphoadenylyl sulfate => Adenylyl sulfate. 3'-Phosphoadenylyl sulfate + H2O <=> Adenylyl sulfate + Orthophosphate (R00508, EC 3.1.3.7). Catalysed by 3'(2'), 5'-bisphosphate nucleotidase: 117609954; Golgi-resident PAP phosphatase: 117605318.
- Sulfite => Sulfate. Sulfite + Oxygen + H2O <=> Sulfate + Hydrogen peroxide (R00533, EC 1.8.3.1). Catalysed by sulfite oxidase: 117603666.
- Hydrogen sulfide => S-Sulfanylglutathione. Hydrogen sulfide + Glutathione + Quinone <=> S-Sulfanylglutathione + Hydroquinone (R11929, EC 1.8.5.8). Catalysed by eukaryotic sulfide quinone oxidoreductase: 117609550.
- S-Sulfanylglutathione => Sulfite. S-Sulfanylglutathione + Oxygen + H2O <=> Glutathione + Sulfite (R08678, EC 1.13.11.18). Catalysed by sulfur dioxygenase: 117600200, 117608498.
- Methanethiol => Hydrogen sulfide. Methanethiol + Oxygen + H2O <=> Hydrogen sulfide + Formaldehyde + Hydrogen peroxide (R01851, EC 1.8.3.4). Catalysed by methanethiol oxidase: 117609404.
